Heme O biosynthesis in Altererythrobacter lutimaris

Class: Porphyrin-containing compound metabolism. Proteins placed by automatic annotation (unreviewed entries).

Sub-pathway: heme O from protoheme
Step 1 of 1: heme o synthase (EC 2.5.1.141). Genes: ctaB (HUO12_06395, A0A850H5N8)
  heme b + (2E,6E)-farnesyl diphosphate + H2O = Fe(II)-heme o + diphosphate [RHEA:28070]
